Organism: Miscanthus sinensis
Source: MapMan bin assignment (PLAZA 5.0)

Genes assigned to this bin (5):
Misin06G234200, Misin18G040900, Misin16G003100, Misin05G252400, Misin19G039600

MapMan bin: Cell cycle organisation > cytokinesis > phragmoplast disassembly > NACK-PQR signalling pathway > MAPK-kinase (NQK/ANQ)
Identifier: 13.4.4.1.3
Parent bin: Cell cycle organisation > cytokinesis > phragmoplast disassembly > NACK-PQR signalling pathway
